Organism: Nocardioides currus. Proteins placed by automatic annotation (unreviewed entries).

Sub-pathway: pyridoxal 5'-phosphate from pyridoxine 5'-phosphate
Step 1 of 1: pyridoxal 5'-phosphate synthase (EC 1.4.3.5). Genes: pdxH (C7S10_02000, A0A2R7Z1N6)
  pyridoxine 5'-phosphate + O2 = pyridoxal 5'-phosphate + H2O2 [RHEA:15149]
  pyridoxamine 5'-phosphate + O2 + H2O = pyridoxal 5'-phosphate + H2O2 + NH4(+) [RHEA:15817]

Pathway: pyridoxal 5'-phosphate salvage (cofactor metabolism) in Nocardioides currus.
